Organism: Eubacterium maltosivorans. Proteins placed by automatic annotation (unreviewed entries).

Sub-pathway: glycine from L-serine
Step 1 of 1: glycine hydroxymethyltransferase (EC 2.1.2.1). Genes: glyA (CPZ25_006525, A0A4P9C8K9)
  (6R)-5,10-methylene-5,6,7,8-tetrahydrofolate + glycine + H2O = (6S)-5,6,7,8-tetrahydrofolate + L-serine [RHEA:15481]

Pathway: glycine biosynthesis (amino-acid biosynthesis) in Eubacterium maltosivorans.
